Glycine and Serine Metabolism in Bacillus marisflavi JCM 11544
Subsystem of EMBL GEMs Bacillus marisflavi JCM 11544, a genome-scale metabolic model of Bacillus marisflavi JCM 11544. It holds 9 reactions and 11 genes.
The model file names no subsystems; reactions are grouped by the subsystem or pathway that their identifiers have in BiGG, VMH, KEGG or MetaCyc, so a group may be only a fragment of its pathway.

reaction | equation | compartment | EC | gene rule | PMID
D-serine dehydrogenase | Nicotinamide adenine dinucleotide phosphate + D-Serine <-> 2-Aminomalonate semialdehyde + H+ + Nicotinamide adenine dinucleotide phosphate - reduced | cytosol | - | WP_053426661.1 | -
L-serine dehydrogenase | Nicotinamide adenine dinucleotide phosphate + L-Serine <-> 2-Aminomalonate semialdehyde + H+ + Nicotinamide adenine dinucleotide phosphate - reduced | cytosol | 1.1.1.276 | WP_053426661.1 or WP_053427005.1 | -
Phosphoglycerate dehydrogenase | 3-Phospho-D-glycerate + Nicotinamide adenine dinucleotide -> 3-Phosphohydroxypyruvate + H+ + Nicotinamide adenine dinucleotide - reduced | cytosol | 1.1.1.95 | WP_053429109.1 | -
Phosphoserine transaminase | 3-Phosphohydroxypyruvate + L-Glutamate -> 2-Oxoglutarate + O-Phospho-L-serine | cytosol | 2.6.1.52 | WP_053429386.1 | -
Phosphoserine phosphatase (L-serine) | H2O + O-Phospho-L-serine -> Phosphate + L-Serine | cytosol | 3.1.3.3 | WP_053427979.1 | -
Glycine hydroxymethyltransferase, reversible | L-Serine + 5,6,7,8-Tetrahydrofolate <-> Glycine + H2O + 5,10-Methylenetetrahydrofolate | cytosol | 2.1.2.1 | WP_048015285.1 | -
Glycine C-acetyltransferase | Acetyl-CoA + Glycine <-> L-2-Amino-3-oxobutanoate + Coenzyme A | cytosol | 2.3.1.37 | WP_053429710.1 | -
L-serine deaminase | L-Serine -> Ammonium + Pyruvate | cytosol | 4.3.1.19 | WP_053428975.1 or (sdaAA and sdaAB) | -
L-threonine dehydrogenase | Nicotinamide adenine dinucleotide + L-Threonine -> L-2-Amino-3-oxobutanoate + H+ + Nicotinamide adenine dinucleotide - reduced | cytosol | 1.1.1.103 | WP_053428243.1 | -

Genes: WP_053426661.1, WP_048015285.1, WP_053429710.1, WP_053427005.1, WP_053429109.1, WP_053429386.1, WP_053427979.1, WP_053428975.1, sdaAA, sdaAB, WP_053428243.1